# Vesicle trafficking > Golgi-ER retrograde trafficking > protein cargo receptor activities > cargo receptor (PDI-C)

Organism: Zoysia japonica ssp. nagirizaki
Source: MapMan bin assignment (PLAZA 5.0)

Genes assigned to this bin (1):
- Zjn_sc00060.1.g00100.1.am.mkhc

Identifier: 22.2.2.3
Parent bin: Vesicle trafficking > Golgi-ER retrograde trafficking > protein cargo receptor activities
